A KEGG organism pathway
Organism: Paenibacillus sabinae (Prokaryotes > Bacteria > Bacilli > Paenibacillus)
Projected from a reference pathway through KEGG orthologs, so not all of it need apply to this organism.

Genes
* PSAB_00195: transcription-repair coupling factor [K03723; EC 5.6.2.4]
* PSAB_21995: excinuclease ABC subunit A [K03701]
* PSAB_22000: UvrABC system protein B [K03702]
* PSAB_19315: excinuclease ABC subunit C [K03703]
* PSAB_15200: Excinuclease ABC subunit C domain-containing protein [K03703]
* PSAB_01275: UvrD/REP helicase [K03657; EC 5.6.2.4]
* PSAB_11290: hypothetical protein [K03657; EC 5.6.2.4]
* PSAB_23870: UvrD/Rep family helicase [K03657; EC 5.6.2.4]
* PSAB_21875: ATP-dependent DNA helicase PcrA [K03657; EC 5.6.2.4]
* PSAB_18085: UvrD/REP helicase [K03657; EC 5.6.2.4]
* PSAB_03425: UvrD/REP helicase [K03657; EC 5.6.2.4]
* PSAB_08695: DNA polymerase I [K02335; EC 2.7.7.7]
* ligA (PSAB_21870): NAD-dependent DNA ligase LigA [K01972; EC 6.5.1.2]
* PSAB_11000: putative ATP-dependent helicase [K10843; EC 5.6.2.4]
* PSAB_22830: helicase [K10844; EC 5.6.2.3]

This pathway is Nucleotide excision repair - Paenibacillus sabinae.
KEGG pathway psab03420
Class: Genetic Information Processing > Replication and repair
